A KEGG organism pathway
Organism: Cellvibrio sp. PSBB006 (Prokaryotes > Bacteria > other Gammaproteobacteria > Cellvibrio)
Derived from the reference map by orthology, which does not show that the pathway is active here.

Reactions
  Succinate + Quinone => Fumarate + Hydroquinone. Quinone + Succinate <=> Hydroquinone + Fumarate (R02164, EC 1.3.5.1). Catalysed by succinate dehydrogenase flavoprotein subunit: CBR65_06355; succinate dehydrogenase iron-sulfur subunit: sdhB (CBR65_01000), sdhB (CBR65_06350); succinate dehydrogenase cytochrome b subunit: CBR65_06365; succinate dehydrogenase membrane anchor subunit: CBR65_06360.

Other genes on the map
  CBR65_08870: FAD-dependent oxidoreductase [K03885; EC 1.6.5.9]
  CBR65_20365: ubiquinol-cytochrome c reductase iron-sulfur subunit [K00411; EC 7.1.1.8]
  CBR65_20370: ubiquinol-cytochrome C reductase [K00412]
  CBR65_13270: protoheme IX farnesyltransferase [K02257; EC 2.5.1.141]
  CBR65_13295: cytochrome c oxidase subunit 3 [K02276; EC 7.1.1.9]
  CBR65_13305: cytochrome c oxidase subunit I [K02274; EC 7.1.1.9]
  CBR65_15310: cytochrome c oxidase subunit I [K15408; EC 7.1.1.9]
  CBR65_13310: cytochrome c oxidase subunit II [K02275; EC 7.1.1.9]
  CBR65_15315: cytochrome c oxidase subunit II [K02275; EC 7.1.1.9]
  CBR65_13300: cytochrome c oxidase assembly protein [K02258]
  CBR65_13275: cytochrome B [K02259; EC 1.17.99.9]
  CBR65_08030: cytochrome-c oxidase, cbb3-type subunit I [K00404; EC 7.1.1.9]
  CBR65_08025: cytochrome-c oxidase, cbb3-type subunit II [K00405]
  CBR65_08020: CcoQ/FixQ family Cbb3-type cytochrome c oxidase assembly chaperone [K00407]
  CBR65_08015: cytochrome-c oxidase, cbb3-type subunit III [K00406]
  CBR65_09460: cytochrome ubiquinol oxidase subunit I [K00425; EC 7.1.1.7]
  CBR65_09465: cytochrome BD ubiquinol oxidase subunit II [K00426; EC 7.1.1.7]
  CBR65_06110: hypothetical protein [K08738]
  CBR65_13925: F0F1 ATP synthase subunit alpha [K02111; EC 7.1.2.2, 7.2.2.1]
  CBR65_13935: F0F1 ATP synthase subunit beta [K02112; EC 7.1.2.2, 7.2.2.1]
  CBR65_13930: F0F1 ATP synthase subunit gamma [K02115]
  CBR65_13920: F0F1 ATP synthase subunit delta [K02113]
  CBR65_13940: F0F1 ATP synthase subunit epsilon [K02114]
  CBR65_13905: F0F1 ATP synthase subunit A [K02108]
  CBR65_13915: F0F1 ATP synthase subunit B [K02109]
  CBR65_13910: F0F1 ATP synthase subunit C [K02110]
  CBR65_09550: inorganic pyrophosphatase [K01507; EC 3.6.1.1]
  CBR65_15495: polyphosphate kinase 1 [K00937; EC 2.7.4.1]

This pathway is Oxidative phosphorylation - Cellvibrio sp. PSBB006.
KEGG pathway cell00190
Class: Metabolism > Energy metabolism

Modules complete in this genome
  Cytochrome c oxidase, cbb3-type (M00156)
  Succinate dehydrogenase, prokaryotes (M00149)
  Cytochrome c oxidase, prokaryotes (M00155)
  F-type ATPase, prokaryotes and chloroplasts (M00157)
